Organism: Tarenaya hassleriana
Source: MapMan bin assignment (PLAZA 5.0)

Modification (10):
THA.LOC104816553 THA.LOC104818226 THA.LOC104827577 THA.LOC104802977 THA.LOC104808022 THA.LOC104807124 THA.LOC104822368 THA.LOC104802262 THA.LOC104823929 THA.LOC104812123

Activities (3):
THA.LOC104804607, THA.LOC104808785, THA.LOC104816269

MapMan bin: Protein homeostasis > ubiquitin-proteasome system > N-degron pathways > Arg/N-degron pathway
Identifier: 19.2.1.2
Parent bin: Protein homeostasis > ubiquitin-proteasome system > N-degron pathways
Child terms with annotated genes: Protein homeostasis > ubiquitin-proteasome system > N-degron pathways > Arg/N-degron pathway > N-terminal modification (10); Protein homeostasis > ubiquitin-proteasome system > N-degron pathways > Arg/N-degron pathway > Arg/N-recognin activities (3)
